ADP-L-glycero-beta-D-manno-heptose biosynthesis in Telmatocola sphagniphila

Class: Nucleotide-sugar biosynthesis. Proteins placed by automatic annotation (unreviewed entries).

Sub-pathway: ADP-L-glycero-beta-D-manno-heptose from D-glycero-beta-D-manno-heptose 7-phosphate
Step 3 of 4: D-glycero-beta-D-manno-heptose 1-phosphate adenylyltransferase (EC 2.7.7.70); D-glycero-beta-D-manno-heptose-7-phosphate kinase (EC 2.7.1.167). Genes: rfaE2 (KIH39_03475, A0A8E6ETX8)
  D-glycero-beta-D-manno-heptose 1-phosphate + ATP + H(+) = ADP-D-glycero-beta-D-manno-heptose + diphosphate [RHEA:27465]
  D-glycero-beta-D-manno-heptose 7-phosphate + ATP = D-glycero-beta-D-manno-heptose 1,7-bisphosphate + ADP + H(+) [RHEA:27473]
